Organism: Panicum hallii
Source: MapMan bin assignment (PLAZA 5.0)

Beta-ring (2):
Pahal.7G263501, Pahal.9G624800

Beta-ring (1):
Pahal.1G448500

Epsilon-ring (1):
Pahal.9G396300

Subgroup 4 (1):
Pahal.1G053000

MapMan bin: Secondary metabolism > terpenoids > carotenoid biosynthesis > xanthophylls > carotenoid hydroxylase activities
Identifier: 9.1.6.2.1
Parent bin: Secondary metabolism > terpenoids > carotenoid biosynthesis > xanthophylls
Child terms with annotated genes: Secondary metabolism > terpenoids > carotenoid biosynthesis > xanthophylls > carotenoid hydroxylase activities > carotenoid beta-ring hydroxylase (BCH) (2); Secondary metabolism > terpenoids > carotenoid biosynthesis > xanthophylls > carotenoid hydroxylase activities > carotenoid beta-ring hydroxylase (LUT5) (1); Secondary metabolism > terpenoids > carotenoid biosynthesis > xanthophylls > carotenoid hydroxylase activities > carotenoid epsilon-ring hydroxylase (LUT1) (1); Secondary metabolism > terpenoids > carotenoid biosynthesis > xanthophylls > carotenoid hydroxylase activities > carotenoid hydroxylase (1)
